A KEGG organism pathway
Organism: Verrucomicrobium sp. GAS474 (Prokaryotes > Bacteria > Verrucomicrobiota > Verrucomicrobium)
Projected from a reference pathway through KEGG orthologs, so not all of it need apply to this organism.

## Reaction sequence 1
(1) 5-Phospho-alpha-D-ribose 1-diphosphate + L-Glutamine => 5-Phosphoribosylamine. 5-Phosphoribosylamine + Diphosphate + L-Glutamate <=> L-Glutamine + 5-Phospho-alpha-D-ribose 1-diphosphate + H2O (R01072, EC 2.4.2.14). Catalysed by amidophosphoribosyltransferase: SAMN05444156_3070.
(2) 5-Phosphoribosylamine => 5'-Phosphoribosylglycinamide. ATP + 5-Phosphoribosylamine + Glycine <=> ADP + Orthophosphate + 5'-Phosphoribosylglycinamide (R04144, EC 6.3.4.13). Catalysed by phosphoribosylamine---glycine ligase: SAMN05444156_3150.
(3) 5'-Phosphoribosylglycinamide => 5'-Phosphoribosyl-N-formylglycinamide. 10-Formyltetrahydrofolate + 5'-Phosphoribosylglycinamide <=> Tetrahydrofolate + 5'-Phosphoribosyl-N-formylglycinamide (R04325, EC 2.1.2.2). Catalysed by phosphoribosylglycinamide formyltransferase 1: SAMN05444156_0180.
(4) 5'-Phosphoribosyl-N-formylglycinamide => 2-(Formamido)-N1-(5'-phosphoribosyl)acetamidine. ATP + 5'-Phosphoribosyl-N-formylglycinamide + L-Glutamine + H2O <=> ADP + Orthophosphate + 2-(Formamido)-N1-(5'-phosphoribosyl)acetamidine + L-Glutamate (R04463, EC 6.3.5.3). Catalysed by phosphoribosylformylglycinamidine synthase subunit PurS: SAMN05444156_2963; phosphoribosylformylglycinamidine synthase subunit PurQ / glutaminase: SAMN05444156_2964; phosphoribosylformylglycinamidine synthase subunit PurL: SAMN05444156_2965.
(5) 2-(Formamido)-N1-(5'-phosphoribosyl)acetamidine => Aminoimidazole ribotide. ATP + 2-(Formamido)-N1-(5'-phosphoribosyl)acetamidine <=> ADP + Orthophosphate + Aminoimidazole ribotide (R04208, EC 6.3.3.1). Catalysed by phosphoribosylformylglycinamidine cyclo-ligase: SAMN05444156_3071.
(6) Aminoimidazole ribotide => 5-Carboxyamino-1-(5-phospho-D-ribosyl)imidazole. ATP + Aminoimidazole ribotide + HCO3- <=> ADP + Orthophosphate + 5-Carboxyamino-1-(5-phospho-D-ribosyl)imidazole (R07404, EC 6.3.4.18). Catalysed by 5-(carboxyamino)imidazole ribonucleotide synthase: SAMN05444156_2262.
(7) 5-Carboxyamino-1-(5-phospho-D-ribosyl)imidazole <=> 1-(5-Phospho-D-ribosyl)-5-amino-4-imidazolecarboxylate (R07405, EC 5.4.99.18). Catalysed by 5-(carboxyamino)imidazole ribonucleotide mutase: SAMN05444156_2261.
(8) 1-(5-Phospho-D-ribosyl)-5-amino-4-imidazolecarboxylate <=> 1-(5'-Phosphoribosyl)-5-amino-4-(N-succinocarboxamide)-imidazole. ATP + 1-(5-Phospho-D-ribosyl)-5-amino-4-imidazolecarboxylate + L-Aspartate <=> ADP + Orthophosphate + 1-(5'-Phosphoribosyl)-5-amino-4-(N-succinocarboxamide)-imidazole (R04591, EC 6.3.2.6). Catalysed by phosphoribosylaminoimidazole-succinocarboxamide synthase: SAMN05444156_0674.
(9) 1-(5'-Phosphoribosyl)-5-amino-4-(N-succinocarboxamide)-imidazole <=> 1-(5'-Phosphoribosyl)-5-amino-4-imidazolecarboxamide. 1-(5'-Phosphoribosyl)-5-amino-4-(N-succinocarboxamide)-imidazole <=> Fumarate + 1-(5'-Phosphoribosyl)-5-amino-4-imidazolecarboxamide (R04559, EC 4.3.2.2). Catalysed by adenylosuccinate lyase: SAMN05444156_2962.
(10) 1-(5'-Phosphoribosyl)-5-amino-4-imidazolecarboxamide => 1-(5'-Phosphoribosyl)-5-formamido-4-imidazolecarboxamide. 10-Formyltetrahydrofolate + 1-(5'-Phosphoribosyl)-5-amino-4-imidazolecarboxamide <=> Tetrahydrofolate + 1-(5'-Phosphoribosyl)-5-formamido-4-imidazolecarboxamide (R04560, EC 2.1.2.3). Catalysed by phosphoribosylaminoimidazolecarboxamide formyltransferase / IMP cyclohydrolase: SAMN05444156_2317.
(11) 1-(5'-Phosphoribosyl)-5-formamido-4-imidazolecarboxamide <=> IMP. IMP + H2O <=> 1-(5'-Phosphoribosyl)-5-formamido-4-imidazolecarboxamide (R01127, EC 3.5.4.10). Catalysed by phosphoribosylaminoimidazolecarboxamide formyltransferase / IMP cyclohydrolase: SAMN05444156_2317.

## Reaction sequence 2
(1) IMP => Xanthosine 5'-phosphate. IMP + NAD+ + H2O <=> Xanthosine 5'-phosphate + NADH + H+ (R01130, EC 1.1.1.205). Catalysed by IMP dehydrogenase: SAMN05444156_3141.
(2) Xanthosine 5'-phosphate => GMP. ATP + Xanthosine 5'-phosphate + Ammonia <=> AMP + Diphosphate + GMP (R01230, EC 6.3.5.2). Catalysed by GMP synthase (glutamine-hydrolysing): SAMN05444156_3140. Alternatively: ATP + Xanthosine 5'-phosphate + L-Glutamine + H2O <=> AMP + Diphosphate + GMP + L-Glutamate (R01231, EC 6.3.5.2). Catalysed by GMP synthase (glutamine-hydrolysing): SAMN05444156_3140.
(3) GMP <=> GDP. ATP + GMP <=> ADP + GDP (R00332, EC 2.7.4.8). Catalysed by guanylate kinase: SAMN05444156_2259.
(4) GDP <=> GTP. ATP + GDP <=> ADP + GTP (R00330, EC 2.7.4.6). Catalysed by nucleoside-diphosphate kinase: SAMN05444156_0152.

## Reaction sequence 3
(1) IMP => N6-(1,2-Dicarboxyethyl)-AMP. GTP + IMP + L-Aspartate <=> GDP + Orthophosphate + N6-(1,2-Dicarboxyethyl)-AMP (R01135, EC 6.3.4.4). Catalysed by adenylosuccinate synthase: SAMN05444156_2808.
(2) N6-(1,2-Dicarboxyethyl)-AMP => AMP. N6-(1,2-Dicarboxyethyl)-AMP <=> Fumarate + AMP (R01083, EC 4.3.2.2). Catalysed by adenylosuccinate lyase: SAMN05444156_2962.
(3) AMP <=> ADP. ATP + AMP <=> 2 ADP (R00127, EC 2.7.4.3). Catalysed by adenylate kinase: SAMN05444156_2763.
(4) ADP <=> ATP. ATP + NDP <=> ADP + Nucleoside triphosphate (R00331, EC 2.7.4.6). Catalysed by nucleoside-diphosphate kinase: SAMN05444156_0152.

## Reaction sequence 4
(1) ADP => dADP. dADP + Thioredoxin disulfide + H2O <=> Thioredoxin + ADP (R02017, EC 1.17.4.1). Catalysed by ribonucleoside-diphosphate reductase alpha chain: SAMN05444156_1413; ribonucleoside-diphosphate reductase beta chain: SAMN05444156_1414.
(2) dADP <=> dATP. ATP + dADP <=> ADP + dATP (R01137, EC 2.7.4.6). Catalysed by nucleoside-diphosphate kinase: SAMN05444156_0152.
(3) New starting compound: GDP => dGDP. dGDP + Thioredoxin disulfide + H2O <=> GDP + Thioredoxin (R02019, EC 1.17.4.1). Catalysed by ribonucleoside-diphosphate reductase alpha chain: SAMN05444156_1413; ribonucleoside-diphosphate reductase beta chain: SAMN05444156_1414.
(4) dGDP <=> dGTP. ATP + dGDP <=> ADP + dGTP (R01857, EC 2.7.4.6). Catalysed by nucleoside-diphosphate kinase: SAMN05444156_0152.
(5) New starting compound: CDP => dCDP. dCDP + Thioredoxin disulfide + H2O <=> Thioredoxin + CDP (R02024, EC 1.17.4.1). Catalysed by ribonucleoside-diphosphate reductase alpha chain: SAMN05444156_1413; ribonucleoside-diphosphate reductase beta chain: SAMN05444156_1414.
(6) dCDP => dCTP. ATP + dCDP <=> ADP + dCTP (R02326, EC 2.7.4.6). Catalysed by nucleoside-diphosphate kinase: SAMN05444156_0152.
(7) New starting compound: UDP => dUDP. dUDP + Thioredoxin disulfide + H2O <=> Thioredoxin + UDP (R02018, EC 1.17.4.1). Catalysed by ribonucleoside-diphosphate reductase alpha chain: SAMN05444156_1413; ribonucleoside-diphosphate reductase beta chain: SAMN05444156_1414.
(8) dUDP => dUTP. ATP + dUDP <=> ADP + dUTP (R02331, EC 2.7.4.6). Catalysed by nucleoside-diphosphate kinase: SAMN05444156_0152.

## Reaction sequence 5 (genes listed for only part of it)
(1) Xanthine => Urate. Xanthine + NAD+ + H2O <=> Urate + NADH + H+ (R02103, EC 1.17.1.4). Catalysed by xanthine dehydrogenase YagR molybdenum-binding subunit: SAMN05444156_2074; xanthine dehydrogenase YagS FAD-binding subunit: SAMN05444156_2073; xanthine dehydrogenase YagT iron-sulfur-binding subunit: SAMN05444156_2072.
(2) Urate => 5-Hydroxyisourate. Urate + NADH + H+ + Oxygen <=> 5-Hydroxyisourate + NAD+ + H2O (R09514, EC 1.14.13.113). Catalysed by FAD-dependent urate hydroxylase: SAMN05444156_0035.
(3) 5-Hydroxyisourate => 5-Hydroxy-2-oxo-4-ureido-2,5-dihydro-1H-imidazole-5-carboxylate. Reaction R06601. No gene is listed for this step.
(4) 5-Hydroxy-2-oxo-4-ureido-2,5-dihydro-1H-imidazole-5-carboxylate => (S)-Allantoin. 5-Hydroxy-2-oxo-4-ureido-2,5-dihydro-1H-imidazole-5-carboxylate <=> (S)-Allantoin + CO2 (R06604, EC 4.1.1.97). Catalysed by 2-oxo-4-hydroxy-4-carboxy-5-ureidoimidazoline decarboxylase: SAMN05444156_1218.
(5) (S)-Allantoin <=> Allantoate. (S)-Allantoin + H2O <=> Allantoate (R02425, EC 3.5.2.5). Catalysed by allantoinase: SAMN05444156_1063.
(6) Allantoate <=> Urea. Reaction R02422. No gene is listed for this step.

## Reaction sequence 6 (genes listed for only part of it)
(1) AMP => IMP. Reaction R00181. No gene is listed for this step.
(2) IMP => Inosine. Reaction R01126. No gene is listed for this step.
(3) From the substrate of step 1: AMP => Adenosine. Reaction R00183. No gene is listed for this step.
(4) Adenosine => Inosine. Adenosine + H2O <=> Inosine + Ammonia (R01560, EC 3.5.4.4). Catalysed by purine-nucleoside/S-methyl-5'-thioadenosine phosphorylase / adenosine deaminase: SAMN05444156_2254.
(5) Inosine <=> Hypoxanthine. Inosine + Orthophosphate <=> Hypoxanthine + alpha-D-Ribose 1-phosphate (R01863, EC 2.4.2.1). Catalysed by purine-nucleoside/S-methyl-5'-thioadenosine phosphorylase / adenosine deaminase: SAMN05444156_2254.
(6) Hypoxanthine => Xanthine. Hypoxanthine + NAD+ + H2O <=> Xanthine + NADH + H+ (R01768, EC 1.17.1.4). Catalysed by xanthine dehydrogenase YagR molybdenum-binding subunit: SAMN05444156_2074; xanthine dehydrogenase YagS FAD-binding subunit: SAMN05444156_2073; xanthine dehydrogenase YagT iron-sulfur-binding subunit: SAMN05444156_2072.
(7) Xanthine => Urate. Reaction R02103 (SAMN05444156_2074, SAMN05444156_2073, SAMN05444156_2072), as in step 1 of reaction sequence 5.

## Further reactions
Guanosine <=> Guanine. Guanosine + Orthophosphate <=> Guanine + alpha-D-Ribose 1-phosphate (R02147, EC 2.4.2.1). Catalysed by purine-nucleoside/S-methyl-5'-thioadenosine phosphorylase / adenosine deaminase: SAMN05444156_2254.
D-Ribose 5-phosphate => 5-Phospho-alpha-D-ribose 1-diphosphate. ATP + D-Ribose 5-phosphate <=> AMP + 5-Phospho-alpha-D-ribose 1-diphosphate (R01049, EC 2.7.6.1). Catalysed by ribose-phosphate pyrophosphokinase: SAMN05444156_0237.
1-(5'-Phosphoribosyl)-5-amino-4-imidazolecarboxamide <=> 5-Amino-4-imidazolecarboxyamide. 1-(5'-Phosphoribosyl)-5-amino-4-imidazolecarboxamide + Diphosphate <=> 5-Amino-4-imidazolecarboxyamide + 5-Phospho-alpha-D-ribose 1-diphosphate (R04378, EC 2.4.2.7). Catalysed by adenine phosphoribosyltransferase: SAMN05444156_2308.
Adenine => Hypoxanthine. Adenine + H2O <=> Hypoxanthine + Ammonia (R01244, EC 3.5.4.2). Catalysed by adenine deaminase: SAMN05444156_0392.
Hypoxanthine => IMP. IMP + Diphosphate <=> Hypoxanthine + 5-Phospho-alpha-D-ribose 1-diphosphate (R01132, EC 2.4.2.8). Catalysed by hypoxanthine phosphoribosyltransferase: SAMN05444156_1831.
dAMP <=> dADP. ATP + dAMP <=> ADP + dADP (R01547, EC 2.7.4.3). Catalysed by adenylate kinase: SAMN05444156_2763.
AMP <=> Adenine. AMP + Diphosphate <=> Adenine + 5-Phospho-alpha-D-ribose 1-diphosphate (R00190, EC 2.4.2.7). Catalysed by adenine phosphoribosyltransferase: SAMN05444156_2308.
Adenosine <=> Adenine. Adenosine + Orthophosphate <=> Adenine + alpha-D-Ribose 1-phosphate (R01561, EC 2.4.2.1). Catalysed by purine-nucleoside/S-methyl-5'-thioadenosine phosphorylase / adenosine deaminase: SAMN05444156_2254.
Xanthine => Xanthosine 5'-phosphate. Xanthosine 5'-phosphate + Diphosphate <=> Xanthine + 5-Phospho-alpha-D-ribose 1-diphosphate (R02142, EC 2.4.2.8). Catalysed by hypoxanthine phosphoribosyltransferase: SAMN05444156_1831.
(S)-Ureidoglycine => (S)-Ureidoglycolate. (S)-Ureidoglycine + H2O <=> (S)-Ureidoglycolate + Ammonia (R05554, EC 3.5.3.26). Catalysed by (S)-ureidoglycine aminohydrolase: SAMN05444156_1062.
ADP => P1,P4-Bis(5'-adenosyl)tetraphosphate. ADP + ATP <=> Orthophosphate + P1,P4-Bis(5'-adenosyl)tetraphosphate (R00126, EC 2.7.7.53). Catalysed by ATP adenylyltransferase: SAMN05444156_2365.
ATP => AMP. ATP + H2O <=> AMP + Diphosphate (R00087, EC 3.6.1.9). Catalysed by nucleoside triphosphate diphosphatase: SAMN05444156_1887.
ATP => 3',5'-Cyclic AMP. ATP <=> 3',5'-Cyclic AMP + Diphosphate (R00089, EC 4.6.1.1). Catalysed by adenylate cyclase: SAMN05444156_2000.
Guanine => GMP. GMP + Diphosphate <=> Guanine + 5-Phospho-alpha-D-ribose 1-diphosphate (R01229, EC 2.4.2.8). Catalysed by hypoxanthine phosphoribosyltransferase: SAMN05444156_1831.
dGTP => dGMP. dGTP + H2O <=> dGMP + Diphosphate (R01855, EC 3.6.1.-). Catalysed by XTP/dITP diphosphohydrolase: SAMN05444156_1773.
dGMP <=> dGDP. ATP + dGMP <=> ADP + dGDP (R02090, EC 2.7.4.8). Catalysed by guanylate kinase: SAMN05444156_2259.
N6-Succino-2-amino-2'-deoxyadenylate => dZMP. N6-Succino-2-amino-2'-deoxyadenylate <=> dZMP + Fumarate (R12851, EC 4.3.2.2). Catalysed by adenylosuccinate lyase: SAMN05444156_2962.
dZMP => dZDP. dZMP + ATP <=> dZDP + ADP (R12852, EC 2.7.4.8). Catalysed by guanylate kinase: SAMN05444156_2259.
dZDP => dZTP. dZDP + ATP <=> dZTP + ADP (R12853, EC 2.7.4.6). Catalysed by nucleoside-diphosphate kinase: SAMN05444156_0152.
dGTP => Deoxyguanosine. dGTP + H2O <=> Deoxyguanosine + Triphosphate (R01856, EC 3.1.5.1). Catalysed by dGTPase: SAMN05444156_2894.
GTP => GMP. GTP + H2O <=> GMP + Diphosphate (R00426, EC 3.6.1.9). Catalysed by nucleoside triphosphate diphosphatase: SAMN05444156_1887.
Guanosine 3'-diphosphate 5'-triphosphate <=> Guanosine 3',5'-bis(diphosphate). Guanosine 3'-diphosphate 5'-triphosphate + H2O <=> Guanosine 3',5'-bis(diphosphate) + Orthophosphate (R03409, EC 3.6.1.11, 3.6.1.40). Catalysed by exopolyphosphatase / guanosine-5'-triphosphate,3'-diphosphate pyrophosphatase: SAMN05444156_1303.
GTP => 3',5'-Cyclic GMP. GTP <=> 3',5'-Cyclic GMP + Diphosphate (R00434, EC 4.6.1.1). Catalysed by adenylate cyclase: SAMN05444156_2000.
IDP <=> ITP. ATP + IDP <=> ADP + ITP (R00722, EC 2.7.4.6). Catalysed by nucleoside-diphosphate kinase: SAMN05444156_0152.
ITP => IMP. ITP + H2O <=> IMP + Diphosphate (R00720, EC 3.6.1.66). Catalysed by XTP/dITP diphosphohydrolase: SAMN05444156_1773; nucleoside triphosphate diphosphatase: SAMN05444156_1887.
ADP-ribose => D-Ribose 5-phosphate. ADP-ribose + H2O <=> AMP + D-Ribose 5-phosphate (R01054, EC 3.6.1.13, 3.6.1.-). Catalysed by ADP-ribose diphosphatase: SAMN05444156_2500.
alpha-D-Ribose 1-phosphate <=> D-Ribose 5-phosphate (R01057, EC 5.4.2.2). Catalysed by phosphoglucomutase: SAMN05444156_0555, SAMN05444156_2493.
XTP => Xanthosine 5'-phosphate. XTP + H2O <=> Xanthosine 5'-phosphate + Diphosphate (R02720, EC 3.6.1.66). Catalysed by XTP/dITP diphosphohydrolase: SAMN05444156_1773.
dIDP <=> dITP. ATP + dIDP <=> ADP + dITP (R03530, EC 2.7.4.6). Catalysed by nucleoside-diphosphate kinase: SAMN05444156_0152.
dITP => 2'-Deoxyinosine 5'-phosphate. dITP + H2O <=> 2'-Deoxyinosine 5'-phosphate + Diphosphate (R03531, EC 3.6.1.66). Catalysed by XTP/dITP diphosphohydrolase: SAMN05444156_1773.
2',3'-Cyclic AMP => 3'-AMP. 2',3'-Cyclic AMP + H2O <=> 3'-AMP (R03537, EC 3.1.4.16). Catalysed by 2',3'-cyclic-nucleotide 2'-phosphodiesterase: SAMN05444156_0872.
2',3'-Cyclic GMP => Guanosine 3'-phosphate. 2',3'-Cyclic GMP + H2O <=> Guanosine 3'-phosphate (R05135, EC 3.1.4.16). Catalysed by 2',3'-cyclic-nucleotide 2'-phosphodiesterase: SAMN05444156_0872.
Sulfate => Adenylyl sulfate. ATP + Sulfate <=> Diphosphate + Adenylyl sulfate (R00529, EC 2.7.7.4). Catalysed by bifunctional enzyme CysN/CysC: SAMN05444156_1914; sulfate adenylyltransferase subunit 2: SAMN05444156_1913.
Adenylyl sulfate => 3'-Phosphoadenylyl sulfate. ATP + Adenylyl sulfate <=> ADP + 3'-Phosphoadenylyl sulfate (R00509, EC 2.7.1.25). Catalysed by bifunctional enzyme CysN/CysC: SAMN05444156_1914.
Adenylyl sulfate => P1,P4-Bis(5'-adenosyl)tetraphosphate. Adenylyl sulfate + ATP <=> Sulfate + P1,P4-Bis(5'-adenosyl)tetraphosphate (R01618, EC 2.7.7.53). Catalysed by ATP adenylyltransferase: SAMN05444156_2365.

The pathway described above: Purine metabolism - Verrucomicrobium sp. GAS474
KEGG pathway veg00230
Class: Metabolism > Nucleotide metabolism

## Modules complete in this genome
De novo purine biosynthesis, PRPP + glutamine => IMP (M00048)
Adenine ribonucleotide biosynthesis, IMP => ADP,ATP (M00049)
Guanine ribonucleotide biosynthesis, IMP => GDP,GTP (M00050)
Deoxyribonucleotide biosynthesis, ADP/GDP/CDP/UDP => dATP/dGTP/dCTP/dUTP (M00053)
PRPP biosynthesis, ribose-5P => PRPP (M00005)
